Organism: Aureimonas flava. Proteins placed by automatic annotation (unreviewed entries).

Member: thiazole synthase (EC 2.8.1.10). Genes: thiG (D3218_00855, A0A3A1WX88)
  [ThiS sulfur-carrier protein]-C-terminal-Gly-aminoethanethioate + 2-iminoacetate + 1-deoxy-D-xylulose 5-phosphate = [ThiS sulfur-carrier protein]-C-terminal Gly-Gly + 2-[(2R,5Z)-2-carboxy-4-methylthiazol-5(2H)-ylidene]ethyl phosphate + 2 H2O + H(+) [RHEA:26297]
Member: aminopyrimidine aminohydrolase (EC 3.5.99.2). Genes: tenA (D3218_10765, A0A3A1WJU6), D3218_10770 (A0A3A1WMC1)
  4-amino-5-aminomethyl-2-methylpyrimidine + H2O = 4-amino-5-hydroxymethyl-2-methylpyrimidine + NH4(+) [RHEA:31799]
  thiamine + H2O = 5-(2-hydroxyethyl)-4-methylthiazole + 4-amino-5-hydroxymethyl-2-methylpyrimidine + H(+) [RHEA:17509]
Other members. Genes: thiD (D3218_10775, A0A3A1WRU0)

Pathway: thiamine diphosphate biosynthesis (cofactor biosynthesis) in Aureimonas flava.
